Neuroactive ligand signaling - Bicyclus anynana (squinting bush brown)
KEGG pathway bany04082
Organism: Bicyclus anynana (squinting bush brown) (Eukaryotes > Animals > Insects > Lepidoptera)
The steps and any description are KEGG's general ones. This genome's genes are matched to them by orthology.
Class: Environmental Information Processing > Signaling molecules and interaction

## Interactions and regulation (reference wiring, genes placed by orthology)
* Galphaq activates norpA/Plc21C.
* norpA/Plc21C is linked to Pkc53E via Diacylglycerol.

## Genes
* Galphaq (112055893): G protein alpha q subunit isoform X1 [K04634]
* norpA (112048379): 1-phosphatidylinositol 4,5-bisphosphate phosphodiesterase [K05858; EC 3.1.4.11]
* Plc21C (112048991): 1-phosphatidylinositol 4,5-bisphosphate phosphodiesterase classes I and II [K05858; EC 3.1.4.11]
* Pkc53E (112044984): protein kinase C, brain isozyme [K02677; EC 2.7.11.13]
